UMP biosynthesis via de novo pathway in Sulfurimonas denitrificans DSM 1251

Class: Pyrimidine metabolism. Proteins placed by automatic annotation (unreviewed entries).

Sub-pathway: (S)-dihydroorotate from bicarbonate
Step 1 of 3: carbamoyl-phosphate synthase (glutamine-hydrolyzing) (EC 6.3.5.5); glutaminase (EC 3.5.1.2). Genes: carA (Suden_0080, Q30UH0)
  hydrogencarbonate + L-glutamine + 2 ATP + H2O = carbamoyl phosphate + L-glutamate + 2 ADP + phosphate + 2 H(+) [RHEA:18633]
  L-glutamine + H2O = L-glutamate + NH4(+) [RHEA:15889]
Step 1 of 3: carbamoyl-phosphate synthase (glutamine-hydrolyzing) (EC 6.3.5.5); carbamoyl-phosphate synthase (ammonia) (EC 6.3.4.16). Genes: carB (Suden_1467, Q30QI7)
  hydrogencarbonate + L-glutamine + 2 ATP + H2O = carbamoyl phosphate + L-glutamate + 2 ADP + phosphate + 2 H(+) [RHEA:18633]
  hydrogencarbonate + NH4(+) + 2 ATP = carbamoyl phosphate + 2 ADP + phosphate + 2 H(+) [RHEA:18029]
Step 3 of 3: dihydroorotase (EC 3.5.2.3). Genes: pyrC (Suden_0624, Q30SX8)
  (S)-dihydroorotate + H2O = N-carbamoyl-L-aspartate + H(+) [RHEA:24296]
